Pathway: Sulfur relay system - Methanosarcina flavescens
KEGG pathway mfz04122
Organism: Methanosarcina flavescens (Prokaryotes > Archaea > Methanobacteriota > Methanosarcina)
Derived from the reference map by orthology, which does not show that the pathway is active here.
Class: Genetic Information Processing > Folding, sorting and degradation

Interactions and regulation (reference wiring, genes placed by orthology)
- Key: -> activation, -| inhibition, => induced expression, =| repressed expression, --- binding, -+- dissociation, ..> indirect effect, -/- lost interaction, ... state change.
- AOB57_006350 [moaD] --- AOB57_009475 [moeB]
- AOB57_006350 [moaD] -> AOB57_001600 [MOCS2B]
- nifS/AOB57_009745 [iscS] -> AOB57_009475 [moeB]
- nifS/AOB57_009745 [iscS] -> thiI

Genes
- nifS (AOB57_001760): cysteine desulfurase NifS [K04487; EC 2.8.1.7]
- AOB57_009745: cysteine desulfurase [K04487; EC 2.8.1.7]
- AOB57_001600: molybdopterin synthase [K03635; EC 2.8.1.12]
- moaA (AOB57_008755): GTP 3',8-cyclase MoaA [K03639; EC 4.1.99.22]
- AOB57_006350: MoaD/ThiS family protein [K03636]
- AOB57_009475: HesA/MoeB/ThiF family protein [K21029; EC 2.7.7.80]
- moaC (AOB57_003095): cyclic pyranopterin monophosphate synthase MoaC [K03637; EC 4.6.1.17]
- AOB57_009085: molybdenum cofactor biosynthesis protein MoaB [K03638; EC 2.7.7.75]
- thiI (AOB57_011790): tRNA 4-thiouridine(8) synthase ThiI [K03151; EC 2.8.1.4]
- AOB57_001920: hypothetical protein [K03154]
